One subsystem of EMBL GEMs Cryptosporangium aurantiacum DSM 46144, a genome-scale metabolic model of Cryptosporangium aurantiacum DSM 46144: 4 reactions and 9 genes.
The model file names no subsystems; reactions are grouped by the subsystem or pathway that their identifiers have in BiGG, VMH, KEGG or MetaCyc, so a group may be only a fragment of its pathway.

1. Glutamine synthetase, EC 6.3.1.2
   ATP + L-Glutamate + Ammonium → ADP + L-Glutamine + H+ + Phosphate  (cytosol)
   Genes: WP_073259229.1 or (WP_073260440.1 and WP_073260446.1 and WP_073260692.1 and WP_084740277.1)

2. Glutamate synthase (NADPH), EC 1.4.1.13
   2-Oxoglutarate + L-Glutamine + H+ + NADPH → 2 L-Glutamate + NADP+  (cytosol)
   Genes: WP_073250874.1 and WP_073250877.1

3. Glutamate Decarboxylase, EC 4.1.1.15
   L-Glutamate + H+ → 4-Aminobutanoate + CO2  (cytosol)
   Genes: WP_073259124.1

4. Glutamate dehydrogenase  NAD, EC 1.4.1.4
   L-Glutamate + H2O + NAD+ → 2-Oxoglutarate + H+ + NADH + Ammonium  (cytosol)
   Genes: WP_073250381.1

Subsystem: Glutamate metabolism